Regulon: Peinf101Scf01142g06005 targets
Species: Petunia inflata
Database: PlantRegMap
Method: promoter scan with the factor's binding motif, no further support

Genes with the motif in their promoter (757):
Peinf101Ctg12605221g00001, Peinf101Ctg12605525g00001, Peinf101Ctg12767367g00002, Peinf101Ctg13029899t00001, Peinf101Ctg13057409g00001, Peinf101Ctg13270966g00001, Peinf101Ctg13471436g00001, Peinf101Ctg13478518g00001, Peinf101Ctg13584446g00001, Peinf101Ctg13657917g00004, Peinf101Ctg13713375g00003, Peinf101Ctg13777724g00004, Peinf101Ctg13818815g00003, Peinf101Ctg13820851g00009, Peinf101Scf00001g08015, Peinf101Scf00001g08017, Peinf101Scf00001g28004, Peinf101Scf00004g00002, Peinf101Scf00007g00004, Peinf101Scf00015g08032, Peinf101Scf00019g01032, Peinf101Scf00019g06018, Peinf101Scf00019g17030, Peinf101Scf00019g25010, Peinf101Scf00019t01002,
Peinf101Scf00020g00005, Peinf101Scf00022g03020, Peinf101Scf00029g03025, Peinf101Scf00032g11003, Peinf101Scf00032g17016, Peinf101Scf00035g06015, Peinf101Scf00035g39019, Peinf101Scf00035t06006, Peinf101Scf00035t07001, Peinf101Scf00037g09002, Peinf101Scf00037g16006, Peinf101Scf00037g17002, Peinf101Scf00038g16005, Peinf101Scf00039g23006, Peinf101Scf00042g06012, Peinf101Scf00044g14011, Peinf101Scf00047g03004, Peinf101Scf00047g04025, Peinf101Scf00049g03019, Peinf101Scf00049g11030, Peinf101Scf00049g16020, Peinf101Scf00049g16027, Peinf101Scf00049g16056, Peinf101Scf00049t06001, Peinf101Scf00049t16012,
Peinf101Scf00055g07003, Peinf101Scf00055g13017, Peinf101Scf00055g19018, Peinf101Scf00056g01005, Peinf101Scf00056g11020, Peinf101Scf00056g14002, Peinf101Scf00058g02012, Peinf101Scf00067g10009, Peinf101Scf00068g04013, Peinf101Scf00070g01002, Peinf101Scf00071g13005, Peinf101Scf00071g22008, Peinf101Scf00073g05002, Peinf101Scf00073g05005, Peinf101Scf00077g05018, Peinf101Scf00077g07002, Peinf101Scf00077g07006, Peinf101Scf00077g09021, Peinf101Scf00078g02002, Peinf101Scf00078g03001, Peinf101Scf00080g01002, Peinf101Scf00081g00016, Peinf101Scf00082g19004, Peinf101Scf00085g21007, Peinf101Scf00086g06007,
Peinf101Scf00088g02009, Peinf101Scf00091g27006, Peinf101Scf00094g05017, Peinf101Scf00095g05006, Peinf101Scf00100g02013, Peinf101Scf00107g00019, Peinf101Scf00114g07011, Peinf101Scf00118g01012, Peinf101Scf00120g09017, Peinf101Scf00123g02009, Peinf101Scf00123g07015, Peinf101Scf00123g14012, Peinf101Scf00129g01021, Peinf101Scf00129g02016, Peinf101Scf00131t11001, Peinf101Scf00138g01012, Peinf101Scf00139g02002, Peinf101Scf00140g33011, Peinf101Scf00141g02012, Peinf101Scf00142g03008, Peinf101Scf00142g12006, Peinf101Scf00142g19006, Peinf101Scf00145g05003, Peinf101Scf00146g01007, Peinf101Scf00146g05011,
Peinf101Scf00146g06037, Peinf101Scf00146g11024, Peinf101Scf00146g12034, Peinf101Scf00146g14036, Peinf101Scf00146g18044, Peinf101Scf00149g00001, Peinf101Scf00149g05037, Peinf101Scf00150g02017, Peinf101Scf00150g04013, Peinf101Scf00152g00014, Peinf101Scf00152g12005, Peinf101Scf00152g14002, Peinf101Scf00153g00013, Peinf101Scf00154g00013, Peinf101Scf00160g16001, Peinf101Scf00166g03007, Peinf101Scf00167g04015, Peinf101Scf00168g16001, Peinf101Scf00168g18003, Peinf101Scf00172g04019, Peinf101Scf00173g01003, Peinf101Scf00175g07016, Peinf101Scf00177g03015, Peinf101Scf00178g11014, Peinf101Scf00179g00010,
Peinf101Scf00181g13006, Peinf101Scf00184g00010, Peinf101Scf00185g04019, Peinf101Scf00187g01015, Peinf101Scf00187g05018, Peinf101Scf00191g40007, Peinf101Scf00192g10048, Peinf101Scf00195g04005, Peinf101Scf00197g09021, Peinf101Scf00197g11018, Peinf101Scf00197g29004, Peinf101Scf00197g30008, Peinf101Scf00199g01006, Peinf101Scf00199g07002, Peinf101Scf00199g14008, Peinf101Scf00200g20013, Peinf101Scf00211g03002, Peinf101Scf00211g05005, Peinf101Scf00214g03023, Peinf101Scf00216g03020, Peinf101Scf00217g06022, Peinf101Scf00218g00010, Peinf101Scf00224g07002, Peinf101Scf00225g02002, Peinf101Scf00227g01012,
Peinf101Scf00229g01001, Peinf101Scf00229g08007, Peinf101Scf00229g08031, Peinf101Scf00229g14026, Peinf101Scf00229g18002, Peinf101Scf00234g10010, Peinf101Scf00234g13020, Peinf101Scf00236g18012, Peinf101Scf00244g00019, Peinf101Scf00244g00020, Peinf101Scf00244g11015, Peinf101Scf00244g19004, Peinf101Scf00244g19031, Peinf101Scf00248g01033, Peinf101Scf00251g13017, Peinf101Scf00254g00014, Peinf101Scf00255g11037, Peinf101Scf00256g01013, Peinf101Scf00264g03004, Peinf101Scf00264g08003, Peinf101Scf00264g08026, Peinf101Scf00267g09006, Peinf101Scf00269g05027, Peinf101Scf00276g00016, Peinf101Scf00276g06014,
Peinf101Scf00276g10001, Peinf101Scf00284g01019, Peinf101Scf00284g02022, Peinf101Scf00287g04016, Peinf101Scf00287g10021, Peinf101Scf00287g10023, Peinf101Scf00295g00002, Peinf101Scf00295g06015, Peinf101Scf00297g02013, Peinf101Scf00300g01003, Peinf101Scf00300g14001, Peinf101Scf00301g08007, Peinf101Scf00302g02011, Peinf101Scf00303g10004, Peinf101Scf00317g00014, Peinf101Scf00317g02030, Peinf101Scf00318g03004, Peinf101Scf00321g05022, Peinf101Scf00324g08012, Peinf101Scf00330g10037, Peinf101Scf00332g01017, Peinf101Scf00336g00002, Peinf101Scf00336g08023, Peinf101Scf00339g06026, Peinf101Scf00346g12009,
Peinf101Scf00347g13023, Peinf101Scf00355g00013, Peinf101Scf00355g03016, Peinf101Scf00357g08012, Peinf101Scf00359g04014, Peinf101Scf00359g06035, Peinf101Scf00359g08038, Peinf101Scf00362g05009, Peinf101Scf00362g06001, Peinf101Scf00373g12022, Peinf101Scf00384g02003, Peinf101Scf00384g09029, Peinf101Scf00387g01010, Peinf101Scf00394g01001, Peinf101Scf00394g05017, Peinf101Scf00394g09010, Peinf101Scf00395g02012, Peinf101Scf00395g04029, Peinf101Scf00408g00024, Peinf101Scf00408g06012, Peinf101Scf00413g01023, Peinf101Scf00415g10016, Peinf101Scf00415g14016, Peinf101Scf00420g00015, Peinf101Scf00426g04012,
Peinf101Scf00427g11007, Peinf101Scf00428g00016, Peinf101Scf00434g05006, Peinf101Scf00434g11042, Peinf101Scf00437g08009, Peinf101Scf00437g15027, Peinf101Scf00437g15028, Peinf101Scf00437g15029, Peinf101Scf00437g15035, Peinf101Scf00439g01012, Peinf101Scf00439g01018, Peinf101Scf00439g02012, Peinf101Scf00439g02016, Peinf101Scf00439g09026, Peinf101Scf00442g00004, Peinf101Scf00442g02020, Peinf101Scf00442g05002, Peinf101Scf00442g06066, Peinf101Scf00443g14010, Peinf101Scf00445g05015, Peinf101Scf00445g27015, Peinf101Scf00447g04018, Peinf101Scf00447g04020, Peinf101Scf00453g00013, Peinf101Scf00457g13004,
Peinf101Scf00464g06009, Peinf101Scf00468g02023, Peinf101Scf00471g16029, Peinf101Scf00471g18007, Peinf101Scf00475g00011, Peinf101Scf00476g05009, Peinf101Scf00482g07020, Peinf101Scf00490g04001, Peinf101Scf00490g05015, Peinf101Scf00497g03003, Peinf101Scf00498g04014, Peinf101Scf00498t04001, Peinf101Scf00500g02025, Peinf101Scf00500g10031, Peinf101Scf00500g11033, Peinf101Scf00500g12016, Peinf101Scf00500g13020, Peinf101Scf00500g16044, Peinf101Scf00500g16045, Peinf101Scf00504g15019, Peinf101Scf00506g08022, Peinf101Scf00506g12023, Peinf101Scf00506g18001, Peinf101Scf00522g03019, Peinf101Scf00523g02040,
Peinf101Scf00526g04016, Peinf101Scf00526g06017, Peinf101Scf00537g15010, Peinf101Scf00540g04024, Peinf101Scf00545g04019, Peinf101Scf00546g02004, Peinf101Scf00548g02020, Peinf101Scf00558g09012, Peinf101Scf00558g10018, Peinf101Scf00559g12002, Peinf101Scf00564g07008, Peinf101Scf00564g07018, Peinf101Scf00567g02053, Peinf101Scf00576g02014, Peinf101Scf00576g06009, Peinf101Scf00577g04007, Peinf101Scf00578g01011, Peinf101Scf00579g00016, Peinf101Scf00588g00015, Peinf101Scf00590g16026, Peinf101Scf00594g01025, Peinf101Scf00596g02016, Peinf101Scf00598g00043, Peinf101Scf00604g05015, Peinf101Scf00606g10026,
Peinf101Scf00613g11004, Peinf101Scf00614g07021, Peinf101Scf00625g00012, Peinf101Scf00625g01013, Peinf101Scf00625g09014, Peinf101Scf00625g11008, Peinf101Scf00633g01019, Peinf101Scf00634g06012, Peinf101Scf00641t01001, Peinf101Scf00642g00011, Peinf101Scf00642g03013, Peinf101Scf00645g05019, Peinf101Scf00650g13005, Peinf101Scf00650g13044, Peinf101Scf00650g14039, Peinf101Scf00650g16033, Peinf101Scf00650g18019, Peinf101Scf00655g00015, Peinf101Scf00655g10007, Peinf101Scf00661g01005, Peinf101Scf00664g02003, Peinf101Scf00664g06003, Peinf101Scf00664g13021, Peinf101Scf00664g14031, Peinf101Scf00665g03037,
Peinf101Scf00665g08028, Peinf101Scf00665g08031, Peinf101Scf00665g10024, Peinf101Scf00665g19001, Peinf101Scf00665g25052, Peinf101Scf00670g09003, Peinf101Scf00675g05010, Peinf101Scf00678g00003, Peinf101Scf00679g07005, Peinf101Scf00682g01068, Peinf101Scf00692g00014, Peinf101Scf00692g13004, Peinf101Scf00694g01001, Peinf101Scf00694g06019, Peinf101Scf00699g01018, Peinf101Scf00717g04032, Peinf101Scf00736g03011, Peinf101Scf00736g23016, Peinf101Scf00736g29021, Peinf101Scf00746g08004, Peinf101Scf00753g01016, Peinf101Scf00754g03029, Peinf101Scf00755g01010, Peinf101Scf00756g05046, Peinf101Scf00757g00009,
Peinf101Scf00762g07016, Peinf101Scf00762g10008, Peinf101Scf00762g12032, Peinf101Scf00766g00009, Peinf101Scf00771g07001, Peinf101Scf00782g05024, Peinf101Scf00782g11018, Peinf101Scf00782g17021, Peinf101Scf00782g17040, Peinf101Scf00784g00041, Peinf101Scf00790g00014, Peinf101Scf00791g02028, Peinf101Scf00791g02034, Peinf101Scf00791g05007, Peinf101Scf00793g01002, Peinf101Scf00793g07012, Peinf101Scf00797g00012, Peinf101Scf00809g04020, Peinf101Scf00809g06020, Peinf101Scf00814g01016, Peinf101Scf00816g03022, Peinf101Scf00820g00025, Peinf101Scf00820g01015, Peinf101Scf00821g02028, Peinf101Scf00822g01003,
Peinf101Scf00823g06017, Peinf101Scf00823g13050, Peinf101Scf00824g07047, Peinf101Scf00834g01011, Peinf101Scf00835g03011, Peinf101Scf00835g07014, Peinf101Scf00835g09026, Peinf101Scf00836g00015, Peinf101Scf00845g00008, Peinf101Scf00864g00010, Peinf101Scf00865g00001, Peinf101Scf00867g03015, Peinf101Scf00879g00010, Peinf101Scf00879g01007, Peinf101Scf00879g02010, Peinf101Scf00879g14025, Peinf101Scf00887g01022, Peinf101Scf00887g05023, Peinf101Scf00889g07041, Peinf101Scf00889g10036, Peinf101Scf00889g11040, Peinf101Scf00889g13027, Peinf101Scf00889g20028, Peinf101Scf00890g00007, Peinf101Scf00890g09020,
Peinf101Scf00898g05055, Peinf101Scf00916g00002, Peinf101Scf00918g02003, Peinf101Scf00921g02005, Peinf101Scf00925g19005, Peinf101Scf00926g00009, Peinf101Scf00926g03010, Peinf101Scf00930g00021, Peinf101Scf00930g00023, Peinf101Scf00930g15006, Peinf101Scf00930g15008, Peinf101Scf00931g05046, Peinf101Scf00938g00005, Peinf101Scf00957g01004, Peinf101Scf00961g01001, Peinf101Scf00961g03002, Peinf101Scf00962g23018, Peinf101Scf00962g23038, Peinf101Scf00962g26063, Peinf101Scf00963t00001, Peinf101Scf00967g13007, Peinf101Scf00969g00008, Peinf101Scf00969g05019, Peinf101Scf00969g07006, Peinf101Scf00969g07028,
Peinf101Scf00969g07030, Peinf101Scf00970g04001, Peinf101Scf00977g00010, Peinf101Scf00984g04026, Peinf101Scf00985g01007, Peinf101Scf00992g04028, Peinf101Scf01000g00020, Peinf101Scf01005g01017, Peinf101Scf01007g00006, Peinf101Scf01007g02016, Peinf101Scf01008g03023, Peinf101Scf01043g00006, Peinf101Scf01044g03033, Peinf101Scf01044g04052, Peinf101Scf01047g08006, Peinf101Scf01050g03013, Peinf101Scf01050g09024, Peinf101Scf01055g06005, Peinf101Scf01063g13015, Peinf101Scf01097g02016, Peinf101Scf01097g03013, Peinf101Scf01103g05019, Peinf101Scf01117g04024, Peinf101Scf01118g07013, Peinf101Scf01123g00001,
Peinf101Scf01123g13007, Peinf101Scf01134g05005, Peinf101Scf01134g06001, Peinf101Scf01139g04001, Peinf101Scf01142g03005, Peinf101Scf01142g09033, Peinf101Scf01145g07001, Peinf101Scf01151g00015, Peinf101Scf01151g00016, Peinf101Scf01151g00021, Peinf101Scf01161g00012, Peinf101Scf01163g00020, Peinf101Scf01163g03015, Peinf101Scf01164g05020, Peinf101Scf01169g02001, Peinf101Scf01171g01002, Peinf101Scf01174g04004, Peinf101Scf01175g03039, Peinf101Scf01175g06020, Peinf101Scf01179g00009, Peinf101Scf01189g04037, Peinf101Scf01190g01012, Peinf101Scf01192g05052, Peinf101Scf01192g08027, Peinf101Scf01192t09001,
Peinf101Scf01200g09021, Peinf101Scf01202g02003, Peinf101Scf01203g07004, Peinf101Scf01203g13026, Peinf101Scf01208g01018, Peinf101Scf01214g04044, Peinf101Scf01221g00015, Peinf101Scf01226g01048, Peinf101Scf01234g07002, Peinf101Scf01234g09040, Peinf101Scf01236g02013, Peinf101Scf01244g00010, Peinf101Scf01254g04013, Peinf101Scf01254g05003, Peinf101Scf01254g10017, Peinf101Scf01255g01006, Peinf101Scf01270g02002, Peinf101Scf01271g03042, Peinf101Scf01271g06036, Peinf101Scf01292g01025, Peinf101Scf01292g03025, Peinf101Scf01306g01029, Peinf101Scf01317g04065, Peinf101Scf01317g07021, Peinf101Scf01317g10002,
Peinf101Scf01318g01004, Peinf101Scf01321g00005, Peinf101Scf01326t07003, Peinf101Scf01327g00003, Peinf101Scf01329g05003, Peinf101Scf01329g09016, Peinf101Scf01329t04001, Peinf101Scf01341g01041, Peinf101Scf01367g00014, Peinf101Scf01369g00009, Peinf101Scf01380g04029, Peinf101Scf01380g08008, Peinf101Scf01386g00012, Peinf101Scf01392g02014, Peinf101Scf01401g00008, Peinf101Scf01401g01036, Peinf101Scf01401g01043, Peinf101Scf01427g00010, Peinf101Scf01430g00027, Peinf101Scf01438g00001, Peinf101Scf01438g00007, Peinf101Scf01438g00015, Peinf101Scf01447g01014, Peinf101Scf01452g05008, Peinf101Scf01452g07018,
Peinf101Scf01452g12006, Peinf101Scf01452g16030, Peinf101Scf01462g01021, Peinf101Scf01468g06001, Peinf101Scf01468g08008, Peinf101Scf01468g08040, Peinf101Scf01470g06006, Peinf101Scf01477g00003, Peinf101Scf01481g00005, Peinf101Scf01482g04021, Peinf101Scf01482g04039, Peinf101Scf01482g15007, Peinf101Scf01495g00021, Peinf101Scf01502g04020, Peinf101Scf01503g01021, Peinf101Scf01503g01022, Peinf101Scf01533g01035, Peinf101Scf01533g04042, Peinf101Scf01533g05013, Peinf101Scf01550g01015, Peinf101Scf01553g03013, Peinf101Scf01553g03017, Peinf101Scf01556g03030, Peinf101Scf01556g11065, Peinf101Scf01559g01019,
Peinf101Scf01568g04009, Peinf101Scf01575g00012, Peinf101Scf01577g04007, Peinf101Scf01580g06030, Peinf101Scf01602g04036, Peinf101Scf01604g00016, Peinf101Scf01605g04010, Peinf101Scf01605g05009, Peinf101Scf01605g06013, Peinf101Scf01620g00019, Peinf101Scf01633g04033, Peinf101Scf01633g04034, Peinf101Scf01633g05014, Peinf101Scf01633g07001, Peinf101Scf01633g10032, Peinf101Scf01642g03017, Peinf101Scf01659g00023, Peinf101Scf01670g02018, Peinf101Scf01689g00017, Peinf101Scf01703g01019, Peinf101Scf01706g01013, Peinf101Scf01730g00036, Peinf101Scf01734g05024, Peinf101Scf01734g05028, Peinf101Scf01737g03039,
Peinf101Scf01741g06009, Peinf101Scf01742g00004, Peinf101Scf01768g00031, Peinf101Scf01786g04023, Peinf101Scf01790g01037, Peinf101Scf01794t16002, Peinf101Scf01822g03004, Peinf101Scf01822g06005, Peinf101Scf01830g00002, Peinf101Scf01836g03020, Peinf101Scf01836g05028, Peinf101Scf01836g08025, Peinf101Scf01844g05022, Peinf101Scf01853g03005, Peinf101Scf01853g07041, Peinf101Scf01858g02034, Peinf101Scf01862g04044, Peinf101Scf01863g00020, Peinf101Scf01878g05023, Peinf101Scf01889g10037, Peinf101Scf01889g16028, Peinf101Scf01892g00007, Peinf101Scf01893g00024, Peinf101Scf01917g00011, Peinf101Scf01933g03003,
Peinf101Scf01933g03021, Peinf101Scf01947g01057, Peinf101Scf01957g00011, Peinf101Scf01974g00010, Peinf101Scf01981g00024, Peinf101Scf01985g03018, Peinf101Scf01997g00005, Peinf101Scf02016g02001, Peinf101Scf02028g00006, Peinf101Scf02035g00038, Peinf101Scf02037g03005, Peinf101Scf02082g00027, Peinf101Scf02085g03007, Peinf101Scf02089g00005, Peinf101Scf02093g02003, Peinf101Scf02093g04016, Peinf101Scf02115g00020, Peinf101Scf02115g00029, Peinf101Scf02138g01003, Peinf101Scf02160g00041, Peinf101Scf02199g00009, Peinf101Scf02199g01002, Peinf101Scf02206g05006, Peinf101Scf02223g00019, Peinf101Scf02239g00012,
Peinf101Scf02266g01028, Peinf101Scf02272g00044, Peinf101Scf02279g01006, Peinf101Scf02279g04043, Peinf101Scf02279g04048, Peinf101Scf02296g00028, Peinf101Scf02312g01032, Peinf101Scf02312g03020, Peinf101Scf02312g03027, Peinf101Scf02332g02001, Peinf101Scf02338g00004, Peinf101Scf02339g07017, Peinf101Scf02368g00001, Peinf101Scf02382g02007, Peinf101Scf02382g02031, Peinf101Scf02382g03010, Peinf101Scf02382g03016, Peinf101Scf02382g06021, Peinf101Scf02428g00017, Peinf101Scf02446g01014, Peinf101Scf02469g00004, Peinf101Scf02470g00018, Peinf101Scf02502g03019, Peinf101Scf02502g03036, Peinf101Scf02502g04040,
Peinf101Scf02573g02025, Peinf101Scf02573g02027, Peinf101Scf02578g01018, Peinf101Scf02602g02034, Peinf101Scf02602g02043, Peinf101Scf02612g00003, Peinf101Scf02612g00024, Peinf101Scf02621g01041, Peinf101Scf02631g01002, Peinf101Scf02631g02019, Peinf101Scf02661g01011, Peinf101Scf02687g00039, Peinf101Scf02756g00028, Peinf101Scf02757g00029, Peinf101Scf02798g01019, Peinf101Scf02974g03018, Peinf101Scf03005g01001, Peinf101Scf03025g00022, Peinf101Scf03074g00068, Peinf101Scf03117g00010, Peinf101Scf03137g00033, Peinf101Scf03171g04043, Peinf101Scf03171g04045, Peinf101Scf03301g00020, Peinf101Scf03301g00021,
Peinf101Scf03358g00019, Peinf101Scf03382g00048, Peinf101Scf03382g00056, Peinf101Scf03396g00003, Peinf101Scf03452g00017, Peinf101Scf03526g01023, Peinf101Scf03573g00007, Peinf101Scf03598g00016, Peinf101Scf03679g04013, Peinf101Scf03744g00005, Peinf101Scf03794g00020, Peinf101Scf03806g00033, Peinf101Scf03808g00001, Peinf101Scf03942g00009, Peinf101Scf03949g00008, Peinf101Scf03954g00001, Peinf101Scf03954g00016, Peinf101Scf03995g00015, Peinf101Scf04019g00006, Peinf101Scf04090g00024, Peinf101Scf04103g00005, Peinf101Scf04218g02028, Peinf101Scf04311g00026, Peinf101Scf04328g00016, Peinf101Scf04353g00010,
Peinf101Scf04366g00009, Peinf101Scf04369g00015, Peinf101Scf04369g00017, Peinf101Scf04373g00035, Peinf101Scf04523g00015, Peinf101Scf04526g00009, Peinf101Scf04554g00008, Peinf101Scf04561g00052, Peinf101Scf04562g00024, Peinf101Scf04736g01017, Peinf101Scf04825g00005, Peinf101Scf04890g00020, Peinf101Scf04920g00005, Peinf101Scf04949g00005, Peinf101Scf04951g00023, Peinf101Scf05020g00038, Peinf101Scf05021g00018, Peinf101Scf05033g00001, Peinf101Scf05095g02067, Peinf101Scf05146g00012, Peinf101Scf05154g00010, Peinf101Scf05168g00068, Peinf101Scf05209g00003, Peinf101Scf05305g00002, Peinf101Scf05774g00011,
Peinf101Scf06199g00016, Peinf101Scf06431g00029, Peinf101Scf06610g00026, Peinf101Scf06809g00013, Peinf101Scf06810g00017, Peinf101Scf07050g00010, Peinf101Scf07165g00008, Peinf101Scf07181g00002, Peinf101Scf07386g00014, Peinf101Scf07445g00005, Peinf101Scf09200g00011, Peinf101Scf09386g00003, Peinf101Scf10361g00009, Peinf101Scf10409g00008, Peinf101Scf10525g00001, Peinf101Scf10604g00010, Peinf101Scf10865g00006, Peinf101Scf11075g00001, Peinf101Scf11093g00006, Peinf101Scf11228g00001, Peinf101Scf11273g00005, Peinf101Scf11902g00008, Peinf101Scf12294g00004, Peinf101Scf12521g00003, Peinf101Scf12653g00005,
Peinf101Scf16531g00001, Peinf101Scf17728g00003, Peinf101Scf17759g00008, Peinf101Scf18306g00007, Peinf101Scf18829g00001, Peinf101Scf19518g00004, Peinf101Scf20573g00006
